# Base excision repair - Paenibacillus polygoni
KEGG pathway ppog03410
Organism: Paenibacillus polygoni (Prokaryotes > Bacteria > Bacilli > Paenibacillus)
Derived from the reference map by orthology, which does not show that the pathway is active here.
Class: Genetic Information Processing > Replication and repair

[Genes]
- nth (QPK24_15930): endonuclease III [K10773; EC 3.2.2.-, 4.2.99.18]
- QPK24_17545: uracil-DNA glycosylase [K03648; EC 3.2.2.27]
- mutY (QPK24_02810): A/G-specific adenine glycosylase [K03575; EC 3.2.2.31]
- mutM (QPK24_07740): DNA-formamidopyrimidine glycosylase [K10563; EC 3.2.2.23, 4.2.99.18]
- QPK24_15575: DNA-formamidopyrimidine glycosylase family protein [K10563; EC 3.2.2.23, 4.2.99.18]
- QPK24_22840: DNA-3-methyladenine glycosylase 2 [K01247; EC 3.2.2.21]
- QPK24_04455: mismatch-specific DNA-glycosylase [K03649; EC 3.2.2.28]
- QPK24_14275: exodeoxyribonuclease III [K01142; EC 3.1.11.2]
- QPK24_05580: deoxyribonuclease IV [K01151; EC 3.1.21.2]
- QPK24_15570: deoxyribonuclease IV [K01151; EC 3.1.21.2]
- polA (QPK24_07735): DNA polymerase I [K02335; EC 2.7.7.7]
- recJ (QPK24_18940): single-stranded-DNA-specific exonuclease RecJ [K07462; EC 3.1.-.-]
- ligA (QPK24_21365): NAD-dependent DNA ligase LigA [K01972; EC 6.5.1.2]
